RNA processing > pre-mRNA splicing > U2-type-intron-specific major spliceosome > U4/U6 small nuclear ribonucleoprotein particle (snRNP)
Allium sativum, MapMan bin assignment (PLAZA 5.0)

Identifier: 16.2.1.3
Parent bin: RNA processing > pre-mRNA splicing > U2-type-intron-specific major spliceosome
Child terms with annotated genes: RNA processing > pre-mRNA splicing > U2-type-intron-specific major spliceosome > U4/U6 small nuclear ribonucleoprotein particle (snRNP) > protein factor (PRPF3) (2); RNA processing > pre-mRNA splicing > U2-type-intron-specific major spliceosome > U4/U6 small nuclear ribonucleoprotein particle (snRNP) > protein factor (PRPF4) (4); RNA processing > pre-mRNA splicing > U2-type-intron-specific major spliceosome > U4/U6 small nuclear ribonucleoprotein particle (snRNP) > protein factor (PRPF31) (1); RNA processing > pre-mRNA splicing > U2-type-intron-specific major spliceosome > U4/U6 small nuclear ribonucleoprotein particle (snRNP) > protein factor (NHP2L1/SNU13) (6)

RNA processing > pre-mRNA splicing > U2-type-intron-specific major spliceosome > U4/U6 small nuclear ribonucleoprotein particle (snRNP) > protein factor (PRPF3) (2):
- Asa2G01331
- Asa2G05131

RNA processing > pre-mRNA splicing > U2-type-intron-specific major spliceosome > U4/U6 small nuclear ribonucleoprotein particle (snRNP) > protein factor (PRPF4) (4):
- Asa1G00273
- Asa1G00274
- Asa6G02019
- Asa6G02039

RNA processing > pre-mRNA splicing > U2-type-intron-specific major spliceosome > U4/U6 small nuclear ribonucleoprotein particle (snRNP) > protein factor (PRPF31) (1):
- Asa2G04574

RNA processing > pre-mRNA splicing > U2-type-intron-specific major spliceosome > U4/U6 small nuclear ribonucleoprotein particle (snRNP) > protein factor (NHP2L1/SNU13) (6):
- Asa0G01916
- Asa1G02281
- Asa3G03190
- Asa7G01739
- Asa7G01741
- Asa8G03065
